(R)-mevalonate biosynthesis in Choiromyces venosus 120613-1

Class: Metabolic intermediate biosynthesis. Proteins placed by automatic annotation (unreviewed entries).

Sub-pathway: (R)-mevalonate from acetyl-CoA
Step 3 of 3: hydroxymethylglutaryl-CoA reductase (NADPH) (EC 1.1.1.34). Genes: L873DRAFT_1786748 (A0A3N4K5N3)
  (R)-mevalonate + 2 NADP(+) + CoA = (3S)-3-hydroxy-3-methylglutaryl-CoA + 2 NADPH + 2 H(+) [RHEA:15989]
